Organism: Solanum lycopersicum
Source: MapMan bin assignment (MapMan store resource 539)

Genes assigned to this bin (2):
- yp_009430464.1
- yp_009430478.1

MapMan bin: Cellular respiration > oxidative phosphorylation > ATP synthase complex > membrane MF0 subcomplex > subunit c
Identifier: 2.4.6.1.3
Parent bin: Cellular respiration > oxidative phosphorylation > ATP synthase complex > membrane MF0 subcomplex
